Organism: Tepidamorphus gemmatus. Proteins placed by automatic annotation (unreviewed entries).

Sub-pathway: GMP from guanine
Step 1 of 1: hypoxanthine phosphoribosyltransferase (EC 2.4.2.8); xanthine phosphoribosyltransferase (EC 2.4.2.22). Genes: gpt (EDC22_102366, A0A4R3MLB8)
  GMP + diphosphate = guanine + 5-phospho-alpha-D-ribose 1-diphosphate [RHEA:25424]
  IMP + diphosphate = hypoxanthine + 5-phospho-alpha-D-ribose 1-diphosphate [RHEA:17973]
  XMP + diphosphate = xanthine + 5-phospho-alpha-D-ribose 1-diphosphate [RHEA:10800]

Pathway: GMP biosynthesis via salvage pathway (purine metabolism) in Tepidamorphus gemmatus.
